Organism: Cyanidioschyzon merolae
Source: MapMan bin assignment (Mercator4 X4, Ensembl Plants 39)

Genes assigned to this bin (4):
- CYME_CMH234C (hypothetical protein)
- CYME_CMJ184C (hypothetical protein)
- CYME_CMK237C (hypothetical protein)
- CYME_CMO114C (hypothetical protein)

MapMan bin: Solute transport > carrier-mediated transport > TOC superfamily > TSUP transport protein
Identifier: 24.2.6.2
Parent bin: Solute transport > carrier-mediated transport > TOC superfamily
